Organism: Brevibacterium marinum. Proteins placed by automatic annotation (unreviewed entries).

Sub-pathway: dimethylallyl diphosphate from (2E)-4-hydroxy-3-methylbutenyl diphosphate
Step 1 of 1: 4-hydroxy-3-methylbut-2-enyl diphosphate reductase (EC 1.17.7.4). Genes: ispH (BKA07_002935, A0A846S2W7)
  dimethylallyl diphosphate + 2 oxidized [2Fe-2S]-[ferredoxin] + H2O = (2E)-4-hydroxy-3-methylbut-2-enyl diphosphate + 2 reduced [2Fe-2S]-[ferredoxin] + 2 H(+) [RHEA:24825]
  isopentenyl diphosphate + 2 oxidized [2Fe-2S]-[ferredoxin] + H2O = (2E)-4-hydroxy-3-methylbut-2-enyl diphosphate + 2 reduced [2Fe-2S]-[ferredoxin] + 2 H(+) [RHEA:24488]

Pathway: dimethylallyl diphosphate biosynthesis (isoprenoid biosynthesis) in Brevibacterium marinum.
